Photobacterium_phosphoreum_MAG_03_testmultiplegenomes (TheMEMOLab/SalmonMicrobialGenomeAtlas_SMGA): Methane metabolism
Organism: Photobacterium phosphoreum
3 reactions and 8 genes.

- Coenzyme F420 [cytosol] + Hydrogen [cytosol] + 2 H+ [cytosol] => Reduced coenzyme F420 [cytosol] + 2 H+ [extracellular space]. Coenzyme F420 hydrogenase, encoded by Photobacterium_phosphoreum_MAG_03__testmultiplegenomes.RAST.CDS.2062 or Photobacterium_phosphoreum_MAG_03__testmultiplegenomes.RAST.CDS.1565 or Photobacterium_phosphoreum_MAG_03__testmultiplegenomes.RAST.CDS.1820.
- hydroxymethylglutathione + NAD+ <=> S-formylglutathionate(1-) + H+ + NADH in the cytosol. formaldehyde dehydrogenase (EC 1.1.1, 1.1.1.284), encoded by Photobacterium_phosphoreum_MAG_03__testmultiplegenomes.RAST.CDS.4194 or Photobacterium_phosphoreum_MAG_03__testmultiplegenomes.RAST.CDS.3162 or Photobacterium_phosphoreum_MAG_03__testmultiplegenomes.RAST.CDS.3879 or Photobacterium_phosphoreum_MAG_03__testmultiplegenomes.RAST.CDS.596 or Photobacterium_phosphoreum_MAG_03__testmultiplegenomes.RAST.CDS.2254.
- S-(hydroxymethyl)glutathione(1-) + NADP+ <=> S-formylglutathionate(1-) + H+ + NADPH in the cytosol. S-(hydroxymethyl)glutathione:NADP+ oxidoreductase, encoded by Photobacterium_phosphoreum_MAG_03__testmultiplegenomes.RAST.CDS.2254 or Photobacterium_phosphoreum_MAG_03__testmultiplegenomes.RAST.CDS.3879 or Photobacterium_phosphoreum_MAG_03__testmultiplegenomes.RAST.CDS.596 or Photobacterium_phosphoreum_MAG_03__testmultiplegenomes.RAST.CDS.3162 or Photobacterium_phosphoreum_MAG_03__testmultiplegenomes.RAST.CDS.4194.

Genes: Photobacterium_phosphoreum_MAG_03__testmultiplegenomes.RAST.CDS.2062, Photobacterium_phosphoreum_MAG_03__testmultiplegenomes.RAST.CDS.1565, Photobacterium_phosphoreum_MAG_03__testmultiplegenomes.RAST.CDS.1820, Photobacterium_phosphoreum_MAG_03__testmultiplegenomes.RAST.CDS.4194, Photobacterium_phosphoreum_MAG_03__testmultiplegenomes.RAST.CDS.3162, Photobacterium_phosphoreum_MAG_03__testmultiplegenomes.RAST.CDS.3879, Photobacterium_phosphoreum_MAG_03__testmultiplegenomes.RAST.CDS.596, Photobacterium_phosphoreum_MAG_03__testmultiplegenomes.RAST.CDS.2254